Organism: Chlamydomonas reinhardtii
Source: MapMan bin assignment (PLAZA 5.0)

Genes assigned to this bin (1):
- CHLRE_01g034000v5 (uncharacterized protein)

MapMan bin: Protein translocation > nucleus > nucleocytoplasmic transport > cargo receptor activities > import karyopherin (IMB1)
Identifier: 23.5.1.2.2
Parent bin: Protein translocation > nucleus > nucleocytoplasmic transport > cargo receptor activities
